HTR1B: predicted functional interactions
Reactome functional interaction network. Organism: Homo sapiens.

HTR1B has a predicted functional interaction (classifier score) with HTR1A (0.88), HTR1D (0.95).